Pathway: Quorum sensing - Beijerinckia indica
KEGG pathway bid02024
Organism: Beijerinckia indica (Prokaryotes > Bacteria > Alphaproteobacteria > Beijerinckia)
Derived from the reference map by orthology, which does not show that the pathway is active here.
Class: Cellular Processes > Cellular community - prokaryotes

Genes:
  Bind_1525: RNA chaperone Hfq [K03666]
  Bind_1448: anthranilate synthase component I [K01657; EC 4.1.3.27]
  Bind_1445: glutamine amidotransferase of anthranilate synthase [K01658; EC 4.1.3.27]
  Bind_1800: glycosyl transferase family 28 [K18101; EC 2.4.1.-]
  Bind_0751: phospho-2-dehydro-3-deoxyheptonate aldolase [K01626; EC 2.5.1.54]
  Bind_1100: two component transcriptional regulator, winged helix family [K07667]
  Bind_2507: transcriptional regulator, LuxR family [K18098]
  Bind_1757: AMP-dependent synthetase and ligase [K01897; EC 6.2.1.3]
  Bind_3436: AMP-dependent synthetase and ligase [K01897; EC 6.2.1.3]
  Bind_3010: putative ferric uptake regulator, Fur family [K09823]
  Bind_1226: riboflavin biosynthesis protein RibD [K11752; EC 3.5.4.26, 1.1.1.193]
  Bind_3003: hypothetical protein [K09936]
  Bind_0124: RND efflux system, outer membrane lipoprotein, NodT family [K18139]
  Bind_2921: RND efflux system, outer membrane lipoprotein, NodT family [K18139]
  Bind_3462: extracellular solute-binding protein family 5 [K15580]
  Bind_3463: binding-protein-dependent transport systems inner membrane component [K15581]
  Bind_3464: binding-protein-dependent transport systems inner membrane component [K15582]
  Bind_3465: ABC transporter related [K10823, K15583]
  Bind_2194: extracellular solute-binding protein family 5 [K02035]
  Bind_2546: extracellular solute-binding protein family 5 [K02035]
  Bind_2547: extracellular solute-binding protein family 5 [K02035]
  Bind_2548: binding-protein-dependent transport systems inner membrane component [K02033]
  Bind_2549: binding-protein-dependent transport systems inner membrane component [K02034]
  Bind_2552: oligopeptide/dipeptide ABC transporter, ATPase subunit [K02031]
  Bind_2553: oligopeptide/dipeptide ABC transporter, ATPase subunit [K02032]
  Bind_3328: 60 kDa inner membrane insertion protein [K03217]
  Bind_1001: protein-export membrane protein SecD [K12257]
  Bind_1341: preprotein translocase, SecE subunit [K03073]
  Bind_1451: preprotein translocase, SecG subunit [K03075]
  Bind_1374: preprotein translocase, SecY subunit [K03076]
  Bind_1000: preprotein translocase, YajC subunit [K03210]
  Bind_3254: preprotein translocase, SecA subunit [K03070; EC 7.4.2.8]
  Bind_0361: signal recognition particle-docking protein FtsY [K03110]
  Bind_3200: protein-export protein SecB [K03071]
  Bind_3351: signal recognition particle protein [K03106; EC 3.6.5.4]
  Bind_1837: phospholipase C, phosphocholine-specific [K01114; EC 3.1.4.3]
  Bind_3104: phospholipase C, phosphocholine-specific [K01114; EC 3.1.4.3]
  Bind_3617: phospholipase C, phosphocholine-specific [K01114; EC 3.1.4.3]
